A KEGG organism pathway
Organism: Pseudoalteromonas lipolytica (Prokaryotes > Bacteria > other Gammaproteobacteria > Pseudoalteromonas)
Genes are placed on KEGG's reference pathway by orthology. The organism may not use every step.

Genes:
fadD (D0907_17080): long-chain-fatty-acid--CoA ligase FadD [K01897; EC 6.2.1.3]
D0907_19785: long-chain fatty acid--CoA ligase [K01897; EC 6.2.1.3]
D0907_06625: NAD(+) diphosphatase [K03426; EC 3.6.1.22]
D0907_07000: NADP-dependent isocitrate dehydrogenase [K00031; EC 1.1.1.42]
D0907_08965: NADP-dependent isocitrate dehydrogenase [K00031; EC 1.1.1.42]
D0907_07970: hydroxymethylglutaryl-CoA lyase [K01640; EC 4.1.3.4]
D0907_09335: catalase family peroxidase [K03781; EC 1.11.1.6]
D0907_10005: superoxide dismutase [Fe] [K04564; EC 1.15.1.1]
D0907_17535: superoxide dismutase [K04564; EC 1.15.1.1]

The pathway described above: Peroxisome - Pseudoalteromonas lipolytica
KEGG pathway pdj04146
Class: Cellular Processes > Transport and catabolism

Peroxisomes are essential organelles that play a key role in redox signalling and lipid homeostasis. They contribute to many crucial metabolic processes such as fatty acid oxidation, biosynthesis of ether lipids and free radical detoxification. The biogenesis of peroxisomes starts with the early peroxins PEX3, PEX16 and PEX19 and proceeds via several steps. The import of membrane proteins into peroxisomes needs PEX19 for recognition, targeting and insertion via docking at PEX3. Matrix proteins in the cytosol are recognized by peroxisomal targeting signals (PTS) and transported to the docking complex at the peroxisomal membrane. Peroxisomes' deficiencies lead to severe and often fatal inherited peroxisomal disorders (PD). PDs are usually classified in two groups. The first group is disorders of peroxisome biogenesis which include Zellweger syndrome, and the second group is single peroxisomal enzyme deficiencies.
